Pathway: Naphthalene degradation - Enterobacter intestinihominis
KEGG pathway eit00626
Organism: Enterobacter intestinihominis (Prokaryotes > Bacteria > Enterobacteria > Enterobacter)
Genes are placed on KEGG's reference pathway by orthology. The organism may not use every step.
Only part of this genome's gene assignments is listed here.
Class: Metabolism > Xenobiotics biodegradation and metabolism

Reactions:
* 1-Hydroxymethylnaphthalene => 1-Naphthaldehyde. 1-Hydroxymethylnaphthalene + NAD+ <=> 1-Naphthaldehyde + NADH + H+ (R06917, EC 1.1.1.1). Catalysed by acetaldehyde dehydrogenase / alcohol dehydrogenase: adhE (ACN6BD_12360).
* (2-Naphthyl)methanol => 2-Naphthaldehyde. (2-Naphthyl)methanol + NAD+ <=> 2-Naphthaldehyde + NADH + H+ (R06927, EC 1.1.1.1). Catalysed by acetaldehyde dehydrogenase / alcohol dehydrogenase: adhE.
